# Cytoskeleton organisation > endoplasmic reticulum-cytoskeleton-plasma membrane interface > actin-binding protein (NET3)

Organism: Oryza sativa Kitaake
Source: MapMan bin assignment (PLAZA 5.0)

Genes assigned to this bin (1):
- OsKitaake07g265000

Identifier: 20.7.2
Parent bin: Cytoskeleton organisation > endoplasmic reticulum-cytoskeleton-plasma membrane interface
